Pentose phosphate pathway in Arthrobacter globiformis NBRC 12137

Class: Carbohydrate degradation. Proteins placed by automatic annotation (unreviewed entries).

Sub-pathway: D-glyceraldehyde 3-phosphate and beta-D-fructose 6-phosphate from D-ribose 5-phosphate and D-xylulose 5-phosphate (non-oxidative stage)
Step 2 of 3: transaldolase (EC 2.2.1.2). Genes: tal (ARGLB_069_00040, H0QNI7), tal (ARGLB_091_00970, H0QSF5)
  D-sedoheptulose 7-phosphate + D-glyceraldehyde 3-phosphate = D-erythrose 4-phosphate + beta-D-fructose 6-phosphate [RHEA:17053]

Sub-pathway: D-ribulose 5-phosphate from D-glucose 6-phosphate (oxidative stage)
Step 1 of 3: glucose-6-phosphate dehydrogenase (NADP(+)) (EC 1.1.1.49); glucose-6-phosphate dehydrogenase [NAD(P)(+)] (EC 1.1.1.363). Genes: zwf (ARGLB_070_00050, H0QNS0), zwf (ARGLB_091_00950, H0QSF3), zwf (ARGLB_111_00270, H0QTG4)
  D-glucose 6-phosphate + NADP(+) = 6-phospho-D-glucono-1,5-lactone + NADPH + H(+) [RHEA:15841]
Step 2 of 3: 6-phosphogluconolactonase (EC 3.1.1.31). Genes: pgl (ARGLB_091_00930, H0QSF1)
  6-phospho-D-glucono-1,5-lactone + H2O = 6-phospho-D-gluconate + H(+) [RHEA:12556]
Step 3 of 3: phosphogluconate dehydrogenase (NADP(+)-dependent, decarboxylating) (EC 1.1.1.44). Genes: gnd (ARGLB_074_00030, H0QPA4)
  6-phospho-D-gluconate + NADP(+) = D-ribulose 5-phosphate + CO2 + NADPH [RHEA:10116]
